# Cellular respiration > tricarboxylic acid cycle > succinate dehydrogenase complex > components

Organism: Beta vulgaris
Source: MapMan bin assignment (PLAZA 5.0)

Cellular respiration > tricarboxylic acid cycle > succinate dehydrogenase complex > components > flavoprotein component SDH1 (1):
EL10Ac6g15572

Cellular respiration > tricarboxylic acid cycle > succinate dehydrogenase complex > components > iron-sulphur component SDH2 (2):
EL10Ac6g15092, EL10Ac9g20793

Cellular respiration > tricarboxylic acid cycle > succinate dehydrogenase complex > components > membrane-anchor component SDH3 (1):
EL10Ac9g22883

Cellular respiration > tricarboxylic acid cycle > succinate dehydrogenase complex > components > membrane-anchor component SDH4 (2):
EL10Ac9g22883 EL10Ac1g02199

Cellular respiration > tricarboxylic acid cycle > succinate dehydrogenase complex > components > component SDH5 (1):
EL10Ac7g16991

Cellular respiration > tricarboxylic acid cycle > succinate dehydrogenase complex > components > component SDH6 (1):
EL10Ac7g16268

Cellular respiration > tricarboxylic acid cycle > succinate dehydrogenase complex > components > component SDH7 (1):
EL10Ac5g10819

Cellular respiration > tricarboxylic acid cycle > succinate dehydrogenase complex > components > component SDH8 (4):
EL10Ac1g00301, EL10Ac8g19321, EL10Ac1g01467, EL10Ac8g20245

Identifier: 2.3.6.1
Parent bin: Cellular respiration > tricarboxylic acid cycle > succinate dehydrogenase complex
Child terms with annotated genes: Cellular respiration > tricarboxylic acid cycle > succinate dehydrogenase complex > components > flavoprotein component SDH1 (1); Cellular respiration > tricarboxylic acid cycle > succinate dehydrogenase complex > components > iron-sulphur component SDH2 (2); Cellular respiration > tricarboxylic acid cycle > succinate dehydrogenase complex > components > membrane-anchor component SDH3 (1); Cellular respiration > tricarboxylic acid cycle > succinate dehydrogenase complex > components > membrane-anchor component SDH4 (2); Cellular respiration > tricarboxylic acid cycle > succinate dehydrogenase complex > components > component SDH5 (1); Cellular respiration > tricarboxylic acid cycle > succinate dehydrogenase complex > components > component SDH6 (1); Cellular respiration > tricarboxylic acid cycle > succinate dehydrogenase complex > components > component SDH7 (1); Cellular respiration > tricarboxylic acid cycle > succinate dehydrogenase complex > components > component SDH8 (4)
